KBase model GCF_001011155.1: Valine, leucine and isoleucine degradation
Organism: Hoeflea sp. IMCC20628
16 reactions and 34 genes.
The model file names no subsystems; reactions are grouped by the subsystem or pathway that their identifiers have in BiGG, VMH, KEGG or MetaCyc, so a group may be only a fragment of its pathway.

reaction | equation | compartment | EC | gene rule | PMID
Propanoyl-CoA:carbon-dioxide ligase (ADP-forming) | ATP + Propionyl-CoA + H2CO3 => ADP + Phosphate + H+ + D-methylmalonyl-CoA | cytosol | 6.4.1.3 | IMCC20628_RS18305 or IMCC20628_RS18290 | -
Methylmalonyl-CoA epimerase | L-methylmalonyl-CoA <=> D-methylmalonyl-CoA | cytosol | 5.1.99.1 | IMCC20628_RS08210 | -
(2S,3S)-3-hydroxy-2-methylbutanoyl-CoA:NAD+ oxidoreductase | NAD + 2-methyl-3-hydroxy-butyryl-CoA <=> NADH + H+ + 2-Methylacetoacetyl-CoA | cytosol | 1.1.1.178, 1.1.1.35 | IMCC20628_RS17915 and IMCC20628_RS14585 and IMCC20628_RS12940 and IMCC20628_RS06300 | -
acetyl-CoA:propanoyl-CoA 2-C-acetyltransferase | Acetyl-CoA + Propionyl-CoA <=> CoA + 2-Methylacetoacetyl-CoA | cytosol | 2.3.1.16, 2.3.1.9 | IMCC20628_RS13125 and IMCC20628_RS17910 and IMCC20628_RS09970 and IMCC20628_RS07440 | -
L-Isoleucine:2-oxoglutarate aminotransferase | 2-Oxoglutarate + L-Isoleucine <=> L-Glutamate + 3MOP | cytosol | 2.6.1.42 | IMCC20628_RS18160 and IMCC20628_RS03560 | -
L-Valine:2-oxoglutarate aminotransferase | 2-Oxoglutarate + L-Valine <=> L-Glutamate + 3-Methyl-2-oxobutanoate | cytosol | 2.6.1.42, 2.6.1.6 | IMCC20628_RS18160 and IMCC20628_RS03560 | -
L-Leucine:2-oxoglutarate aminotransferase | 2-Oxoglutarate + L-Leucine <=> L-Glutamate + 4MOP | cytosol | 2.6.1.42, 2.6.1.6, 2.6.1.67 | IMCC20628_RS18160 and IMCC20628_RS03560 | -
(S)-3-Hydroxyisobutyryl-CoA hydro-lyase | H2O + Methacrylyl-CoA <=> (S)-3-Hydroxyisobutyryl-CoA | cytosol | 4.2.1.17 | IMCC20628_RS06305 and IMCC20628_RS00630 and IMCC20628_RS09175 and IMCC20628_RS17785 and IMCC20628_RS00570 and IMCC20628_RS06885 and IMCC20628_RS09965 and IMCC20628_RS06300 and IMCC20628_RS00535 and IMCC20628_RS00990 and IMCC20628_RS11560 and IMCC20628_RS13935 and IMCC20628_RS23070 | -
(S)-3-Hydroxyisobutyryl-CoA hydrolase | H2O + (S)-3-Hydroxyisobutyryl-CoA => CoA + H+ + 3-Hydroxyisobutyrate | cytosol | 3.1.2.4 | IMCC20628_RS09560 | -
(2S,3S)-3-Hydroxy-2-methylbutanoyl-CoA hydro-liase | 2-methyl-3-hydroxy-butyryl-CoA <=> H2O + Tiglyl-CoA | cytosol | 4.2.1.17 | (IMCC20628_RS06305 and IMCC20628_RS00630 and IMCC20628_RS17785 and IMCC20628_RS09175 and IMCC20628_RS00570 and IMCC20628_RS06885 and IMCC20628_RS09965 and IMCC20628_RS06300 and IMCC20628_RS00535 and IMCC20628_RS00990 and IMCC20628_RS11560 and IMCC20628_RS13935 and IMCC20628_RS23070) or IMCC20628_RS17915 | -
Branched-chain acyl-CoA dehydrogenase | FADH2 + Tiglyl-CoA => FAD + H+ + 2-Methylbutyryl-CoA | cytosol | 1.3.99.12 | IMCC20628_RS09555 | -
3-Methylbutanoyl-CoA:(acceptor) 2,3-oxidoreductase | FADH2 + Dimethylacryloyl-CoA => FAD + H+ + Isovaleryl-CoA | cytosol | 1.3.8.4, 1.3.99.10, 1.3.99.3 | IMCC20628_RS04950 | -
L-Alanine:3-oxopropanoate aminotransferase | L-Alanine + 3-Oxo-2-methylpropanoate <=> Pyruvate + L-3-Amino-isobutyrate | cytosol | 2.6.1.18 | IMCC20628_RS02870 and IMCC20628_RS10115 and IMCC20628_RS15855 | -
(R)-Methylmalonyl-CoA CoA-carbonylmutase | L-methylmalonyl-CoA <=> Succinyl-CoA | cytosol | 5.4.99.2 | IMCC20628_RS18310 | -
3-Methylcrotonoyl-CoA:carbon-dioxide ligase (ADP-forming) | ATP + H2CO3 + Dimethylacryloyl-CoA <=> ADP + Phosphate + H+ + 3-Methylglutaconyl-CoA | cytosol | 6.4.1.4 | IMCC20628_RS04970 or IMCC20628_RS04955 | -
(S)-3-Hydroxy-3-methylglutaryl-CoA hydro-lyase (trans-3-methylglutaconyl-CoA-forming) | HMG-CoA => H2O + 3-Methylglutaconyl-CoA | cytosol | 4.2.1.18 | - | -

Genes: IMCC20628_RS09560, IMCC20628_RS09555, IMCC20628_RS18305, IMCC20628_RS18290, IMCC20628_RS17915, IMCC20628_RS14585, IMCC20628_RS12940, IMCC20628_RS06300, IMCC20628_RS18160, IMCC20628_RS03560, IMCC20628_RS06305, IMCC20628_RS00630, IMCC20628_RS09175, IMCC20628_RS17785, IMCC20628_RS00570, IMCC20628_RS06885, IMCC20628_RS09965, IMCC20628_RS00535, IMCC20628_RS00990, IMCC20628_RS11560, IMCC20628_RS13935, IMCC20628_RS23070, IMCC20628_RS08210, IMCC20628_RS04950, IMCC20628_RS02870, IMCC20628_RS10115, IMCC20628_RS15855, IMCC20628_RS18310, IMCC20628_RS04970, IMCC20628_RS04955, IMCC20628_RS13125, IMCC20628_RS17910, IMCC20628_RS09970, IMCC20628_RS07440